L-leucine biosynthesis in Actinopolyspora alba

Class: Amino-acid biosynthesis. Proteins placed by automatic annotation (unreviewed entries).

Sub-pathway: L-leucine from 3-methyl-2-oxobutanoate
Step 1 of 4: 2-isopropylmalate synthase (EC 2.3.3.13). Genes: leuA (SAMN04487819_104232, A0A1I1VV93)
  3-methyl-2-oxobutanoate + acetyl-CoA + H2O = (2S)-2-isopropylmalate + CoA + H(+) [RHEA:21524]
Step 2 of 4: 3-isopropylmalate dehydratase (EC 4.2.1.33). Genes: leuC (SAMN04487819_11556, A0A1I2B3W7), leuD (SAMN04487819_11557, A0A1I2B6M9)
  (2R,3S)-3-isopropylmalate = (2S)-2-isopropylmalate [RHEA:32287]
Step 3 of 4: 3-isopropylmalate dehydrogenase (EC 1.1.1.85). Genes: leuB (SAMN04487819_11546, A0A1I2B348)
  (2R,3S)-3-isopropylmalate + NAD(+) = 4-methyl-2-oxopentanoate + CO2 + NADH [RHEA:32271]
Step 4 of 4: branched-chain-amino-acid transaminase (EC 2.6.1.42). Genes: SAMN04487819_10732 (A0A1I1XH39)
  L-valine + 2-oxoglutarate = 3-methyl-2-oxobutanoate + L-glutamate [RHEA:24813]
  L-leucine + 2-oxoglutarate = 4-methyl-2-oxopentanoate + L-glutamate [RHEA:18321]
  L-isoleucine + 2-oxoglutarate = (S)-3-methyl-2-oxopentanoate + L-glutamate [RHEA:24801]
